A KEGG organism pathway
Organism: Candidatus Haliotispira prima (Prokaryotes > Bacteria > Spirochaetota > Haliotispira)
Genes are placed on KEGG's reference pathway by orthology. The organism may not use every step.
Only part of this genome's gene assignments is listed here.

## Reaction sequence 1 (genes listed for only part of it)
Step 1: 3-Methyl-2-oxobutanoic acid + Acetyl-CoA => alpha-Isopropylmalate. Reaction R01213.
Step 2: alpha-Isopropylmalate <=> (2R,3S)-3-Isopropylmalate. alpha-Isopropylmalate <=> 2-Isopropylmaleate + H2O (R03968, EC 4.2.1.33). Catalysed by 3-isopropylmalate/(R)-2-methylmalate dehydratase large subunit: leuC (P0082_00495); 3-isopropylmalate/(R)-2-methylmalate dehydratase small subunit: leuD (P0082_00475). Then: (2R,3S)-3-Isopropylmalate <=> 2-Isopropylmaleate + H2O (R04001, EC 4.2.1.33). Catalysed by 3-isopropylmalate/(R)-2-methylmalate dehydratase large subunit: leuC; 3-isopropylmalate/(R)-2-methylmalate dehydratase small subunit: leuD.
Step 3: (2R,3S)-3-Isopropylmalate => 4-Methyl-2-oxopentanoate. (2R,3S)-3-Isopropylmalate + NAD+ <=> (2S)-2-Isopropyl-3-oxosuccinate + NADH + H+ (R04426, EC 1.1.1.85). Catalysed by 3-isopropylmalate dehydrogenase: leuB (P0082_10400). Then: 4-Methyl-2-oxopentanoate + CO2 <=> (2S)-2-Isopropyl-3-oxosuccinate (R01652). Non-enzymatic.

## Reaction sequence 2 (genes listed for only part of it)
Step 1: Pyruvate => (R)-2-Methylmalate. Reaction R07399.
Step 2: (R)-2-Methylmalate => 2-Methylmaleate. (R)-2-Methylmalate <=> 2-Methylmaleate + H2O (R03896, EC 4.2.1.35). Catalysed by 3-isopropylmalate/(R)-2-methylmalate dehydratase large subunit: leuC; 3-isopropylmalate/(R)-2-methylmalate dehydratase small subunit: leuD.
Step 3: 2-Methylmaleate => D-erythro-3-Methylmalate. 2-Methylmaleate + H2O <=> D-erythro-3-Methylmalate (R03898, EC 4.2.1.35). Catalysed by 3-isopropylmalate/(R)-2-methylmalate dehydratase large subunit: leuC; 3-isopropylmalate/(R)-2-methylmalate dehydratase small subunit: leuD.
Step 4: D-erythro-3-Methylmalate => 2-Oxobutanoate. 2-Oxobutanoate + CO2 + NADH + H+ <=> D-erythro-3-Methylmalate + NAD+ (R00994, EC 1.1.1.85). Catalysed by 3-isopropylmalate dehydrogenase: leuB.

## Further reactions
Pyruvate => (S)-2-Acetolactate. (S)-2-Acetolactate + CO2 <=> 2 Pyruvate (R00226, EC 2.2.1.6). Catalysed by acetolactate synthase I/III small subunit: ilvN (P0082_02070).
(R)-2,3-Dihydroxy-3-methylbutanoate => 3-Methyl-2-oxobutanoic acid. (R)-2,3-Dihydroxy-3-methylbutanoate <=> 3-Methyl-2-oxobutanoic acid + H2O (R04441, EC 4.2.1.9). Catalysed by dihydroxy-acid dehydratase: ilvD (P0082_04120).
2-Oxobutanoate => (S)-2-Aceto-2-hydroxybutanoate. Pyruvate + 2-Oxobutanoate <=> (S)-2-Aceto-2-hydroxybutanoate + CO2 (R08648, EC 2.2.1.6). Catalysed by acetolactate synthase I/III small subunit: ilvN.
(R)-2,3-Dihydroxy-3-methylpentanoate => (S)-3-Methyl-2-oxopentanoic acid. (R)-2,3-Dihydroxy-3-methylpentanoate <=> (S)-3-Methyl-2-oxopentanoic acid + H2O (R05070, EC 4.2.1.9). Catalysed by dihydroxy-acid dehydratase: ilvD.
3-Methyl-2-oxobutanoic acid <=> L-Valine. L-Valine + Pyruvate <=> 3-Methyl-2-oxobutanoic acid + L-Alanine (R01215, EC 2.6.1.66). Catalysed by alanine-synthesizing transaminase: P0082_02785.

The pathway described above: Valine, leucine and isoleucine biosynthesis - Candidatus Haliotispira prima
KEGG pathway hpri00290
Class: Metabolism > Amino acid metabolism

## Modules complete in this genome
Valine/isoleucine biosynthesis, pyruvate => valine / 2-oxobutanoate => isoleucine (M00019)
Leucine biosynthesis, 2-oxoisovalerate => 2-oxoisocaproate (M00432)
